One subsystem of AGORA2 Bacteroides ovatus ERR1204053, a genome-scale metabolic model of Bacteroides ovatus ERR1204053, version 2.01: 6 reactions and 41 genes.

1. b-galactosidase, EC 3.2.1.23
   H2O + Lactose => D-Galactose + D-glucose  (cytosol)
   Genes: ERR1204053.contigs.RAST.CDS.318 or ERR1204053.contigs.RAST.CDS.319 or ERR1204053.contigs.RAST.CDS.1974 or ERR1204053.contigs.RAST.CDS.1713 or ERR1204053.contigs.RAST.CDS.4745 or ERR1204053.contigs.RAST.CDS.2044 or ERR1204053.contigs.RAST.CDS.1203 or ERR1204053.contigs.RAST.CDS.1887 or ERR1204053.contigs.RAST.CDS.3947 or ERR1204053.contigs.RAST.CDS.4510 or ERR1204053.contigs.RAST.CDS.3745 or ERR1204053.contigs.RAST.CDS.2770 or ERR1204053.contigs.RAST.CDS.102 or ERR1204053.contigs.RAST.CDS.1844 or ERR1204053.contigs.RAST.CDS.1714 or ERR1204053.contigs.RAST.CDS.3396 or ERR1204053.contigs.RAST.CDS.4684 or ERR1204053.contigs.RAST.CDS.1611 or ERR1204053.contigs.RAST.CDS.2752 or ERR1204053.contigs.RAST.CDS.732 or ERR1204053.contigs.RAST.CDS.3933 or ERR1204053.contigs.RAST.CDS.3907 or ERR1204053.contigs.RAST.CDS.4108 or ERR1204053.contigs.RAST.CDS.3845 or ERR1204053.contigs.RAST.CDS.4047 or ERR1204053.contigs.RAST.CDS.2780 or ERR1204053.contigs.RAST.CDS.1418 or ERR1204053.contigs.RAST.CDS.2884 or ERR1204053.contigs.RAST.CDS.1623 or ERR1204053.contigs.RAST.CDS.1712 or ERR1204053.contigs.RAST.CDS.3180 or ERR1204053.contigs.RAST.CDS.314 or ERR1204053.contigs.RAST.CDS.1873 or ERR1204053.contigs.RAST.CDS.3358 or ERR1204053.contigs.RAST.CDS.471 or ERR1204053.contigs.RAST.CDS.179
   MetaNetX MNXR93705

2. Galactokinase, EC 2.7.1.6
   ATP + D-Galactose => ADP + D-galactopyranose 1-phosphate + H+  (cytosol)
   Genes: ERR1204053.contigs.RAST.CDS.1021
   MetaNetX MNXR32659

3. UDPglucose-Hexose-1-Phosphate Uridylyltransferase, EC 2.7.7.12
   D-galactopyranose 1-phosphate + UDPglucose <=> D-Glucose 1-phosphate + UDP-D-galactose(2-)  (cytosol)
   KEGG R00955; MetaNetX MNXR105090

4. UTP-Glucose-1-Phosphate Uridylyltransferase, EC 2.7.7.9
   D-Glucose 1-phosphate + H+ + UTP <=> Diphosphate + UDPglucose  (cytosol)
   MetaNetX MNXR69105

5. UDPglucose 4-Epimerase, EC 5.1.3.2
   UDPglucose <=> UDP-D-galactose(2-)  (cytosol)
   Genes: ERR1204053.contigs.RAST.CDS.4947 or ERR1204053.contigs.RAST.CDS.4659 or ERR1204053.contigs.RAST.CDS.1244 or ERR1204053.contigs.RAST.CDS.4928
   KEGG R00291; MetaNetX MNXR105057

6. Tagatose-bisphosphate aldolase, EC 4.1.2.40
   D-Tagatose 1,6-biphosphate <=> Dihydroxyacetone phosphate + Glyceraldehyde 3-phosphate  (cytosol)
   MetaNetX MNXR51075

Subsystem: Galactose metabolism